Translation factors in Halopseudomonas nanhaiensis SCS 2-3

Genome GCF_020025155.1 (Gammaproteobacteria); 14 of 21 orthologous groups present.

- SUI1, Translation initiation factor 1 (eIF-1/SUI1) (COG0023): KEM63_RS04075 (WP_223654924.1, 123 aa)
- TufA, Translation elongation factor EF-Tu, a GTPase (COG0050): KEM63_RS15475 (WP_093395601.1, 397 aa)
- Pth, Peptidyl-tRNA hydrolase (COG0193; EC 3.1.1.29): KEM63_RS14230 (WP_223652768.1, 195 aa)
- PrfA, Protein chain release factor RF1 (COG0216): KEM63_RS14190 (WP_223652757.1, 361 aa)
- Efp, Translation elongation factor P (EF-P)/translation initiation factor 5A (eIF-5A) (COG0231): KEM63_RS03855 (WP_223654884.1, 188 aa), KEM63_RS13825 (WP_223652612.1, 188 aa)
- Tsf, Translation elongation factor EF-Ts (COG0264): KEM63_RS12905 (WP_223652260.1, 289 aa)
- InfC, Translation initiation factor IF-3 (COG0290): KEM63_RS07530 (WP_223655842.1, 183 aa)
- InfA, Translation initiation factor IF-1 (COG0361): KEM63_RS08640 (WP_080050557.1, 72 aa)
- FusA, Translation elongation factor EF-G, a GTPase (COG0480): KEM63_RS15480 (WP_223653224.1, 700 aa)
- InfB, Translation initiation factor IF-2, a GTPase (COG0532): KEM63_RS14530 (WP_223652891.1, 837 aa)
- PrfB, Protein chain release factor PrfB (COG1186): KEM63_RS07775 (WP_223655644.1, 137 aa), KEM63_RS13175 (WP_223652362.1, 364 aa)
- eRF1, Peptide chain release factor 1 (eRF1) (COG1503): KEM63_RS08715 (WP_223650756.1, 388 aa)
- SelB, Selenocysteine-specific translation elongation factor SelB (COG3276): KEM63_RS06935 (WP_223655458.1, 630 aa)
- PrfC, Peptide chain release factor RF-3 (COG4108): KEM63_RS02765 (WP_223654688.1, 528 aa)
Not found in this genome: SUI2 (COG1093), GCD2 (COG1184), GCD7 (COG1601), TIF6 (COG1976), EFB1 (COG2092), TEF1 (COG5256), GCD11 (COG5257)
